Cell wall organisation > pectin > rhamnogalacturonan II > biosynthesis > 1,3-alpha-D-xylosyltransferase
Pisum sativum, MapMan bin assignment (PLAZA 5.0)

Identifier: 21.3.3.1.1
Parent bin: Cell wall organisation > pectin > rhamnogalacturonan II > biosynthesis

Genes assigned to this bin (1):
- Psat7g088200
